A KEGG organism pathway
Organism: Chryseobacterium daecheongense (Prokaryotes > Bacteria > Bacteroidota > Chryseobacterium)
Projected from a reference pathway through KEGG orthologs, so not all of it need apply to this organism.

## Reaction sequence 1 (genes listed for only part of it)
1) L-Valine <=> 3-Methyl-2-oxobutanoic acid. L-Valine + 2-Oxoglutarate <=> 3-Methyl-2-oxobutanoic acid + L-Glutamate (R01214, EC 2.6.1.42). Catalysed by branched-chain amino acid aminotransferase: MUU74_14750, ilvE (MUU74_16800).
2) 3-Methyl-2-oxobutanoic acid => 2-Dehydropantoate. 5,10-Methylenetetrahydrofolate + 3-Methyl-2-oxobutanoic acid + H2O <=> Tetrahydrofolate + 2-Dehydropantoate (R01226, EC 2.1.2.11). Catalysed by 3-methyl-2-oxobutanoate hydroxymethyltransferase: panB (MUU74_06255).
3) 2-Dehydropantoate <=> (R)-Pantoate. Reaction R02472. No gene is listed for this step.
4) New starting compound: L-Aspartate => beta-Alanine. L-Aspartate <=> beta-Alanine + CO2 (R00489, EC 4.1.1.11). Catalysed by aspartate 1-decarboxylase: MUU74_09060.
5) (R)-Pantoate + beta-Alanine => Pantothenate. ATP + (R)-Pantoate + beta-Alanine <=> AMP + Diphosphate + Pantothenate (R02473, EC 6.3.2.1). Catalysed by pantoate--beta-alanine ligase: panC (MUU74_01230).

## Reaction sequence 2 (genes listed for only part of it)
1) Pantothenate => D-4'-Phosphopantothenate. ATP + Pantothenate <=> ADP + D-4'-Phosphopantothenate (R03018, EC 2.7.1.33). Catalysed by type III pantothenate kinase: MUU74_04220.
2) D-4'-Phosphopantothenate => (R)-4'-Phosphopantothenoyl-L-cysteine. Reaction R04230 or R04231. No gene is listed for this step.
3) (R)-4'-Phosphopantothenoyl-L-cysteine => Pantetheine 4'-phosphate. Reaction R03269. No gene is listed for this step.
4) Pantetheine 4'-phosphate <=> Dephospho-CoA. ATP + Pantetheine 4'-phosphate <=> Diphosphate + Dephospho-CoA (R03035, EC 2.7.7.3). Catalysed by pantetheine-phosphate adenylyltransferase: coaD (MUU74_01905).
5) Dephospho-CoA => CoA. ATP + Dephospho-CoA <=> ADP + CoA (R00130, EC 2.7.1.24). Catalysed by dephospho-CoA kinase: coaE (MUU74_07415).

## Further reactions
3-Aminopropanal => beta-Alanine. 3-Aminopropanal + NAD+ + H2O <=> beta-Alanine + NADH + H+ (R00904, EC 1.2.1.3). Catalysed by aldehyde dehydrogenase (NAD+): MUU74_10950.
Acyl-carrier protein => Pantetheine 4'-phosphate + Apo-[acyl-carrier protein]. Acyl-carrier protein + H2O <=> Pantetheine 4'-phosphate + Apo-[acyl-carrier protein] (R01623, EC 3.1.4.14). Catalysed by acyl carrier protein phosphodiesterase: MUU74_07900.
Pyruvate => (S)-2-Acetolactate. (S)-2-Acetolactate + CO2 <=> 2 Pyruvate (R00226, EC 2.2.1.6). Catalysed by acetolactate synthase I/II/III large subunit: ilvB (MUU74_16790); acetolactate synthase I/III small subunit: MUU74_16785.
(S)-2-Acetolactate => (R)-2,3-Dihydroxy-3-methylbutanoate. (R)-2,3-Dihydroxy-3-methylbutanoate + NADP+ <=> (S)-2-Acetolactate + NADPH + H+ (R04439, EC 1.1.1.86). Catalysed by ketol-acid reductoisomerase: ilvC (MUU74_16780).
(R)-2,3-Dihydroxy-3-methylbutanoate => 3-Methyl-2-oxobutanoic acid. (R)-2,3-Dihydroxy-3-methylbutanoate <=> 3-Methyl-2-oxobutanoic acid + H2O (R04441, EC 4.2.1.9). Catalysed by dihydroxy-acid dehydratase: ilvD (MUU74_16795).
Pantetheine => Pantetheine 4'-phosphate. ATP + Pantetheine <=> ADP + Pantetheine 4'-phosphate (R02971, EC 2.7.1.33). Catalysed by type III pantothenate kinase: MUU74_04220.
N-((R)-Pantothenoyl)-L-cysteine => (R)-4'-Phosphopantothenoyl-L-cysteine. ATP + N-((R)-Pantothenoyl)-L-cysteine <=> ADP + (R)-4'-Phosphopantothenoyl-L-cysteine (R04391, EC 2.7.1.33). Catalysed by type III pantothenate kinase: MUU74_04220.

Name of this pathway: Pantothenate and CoA biosynthesis - Chryseobacterium daecheongense
KEGG pathway cdae00770
Class: Metabolism > Metabolism of cofactors and vitamins

## Modules complete in this genome
Valine/isoleucine biosynthesis, pyruvate => valine / 2-oxobutanoate => isoleucine (M00019)
